Organism: Micromonospora marina. Proteins placed by automatic annotation (unreviewed entries).

Sub-pathway: IMP from 5-formamido-1-(5-phospho-D-ribosyl)imidazole-4-carboxamide
Step 1 of 1: IMP cyclohydrolase (EC 3.5.4.10); phosphoribosylaminoimidazolecarboxamide formyltransferase (EC 2.1.2.3). Genes: purH (GA0070215_101225, A0A1C4U3V4)
  IMP + H2O = 5-formamido-1-(5-phospho-D-ribosyl)imidazole-4-carboxamide [RHEA:18445]
  (6R)-10-formyltetrahydrofolate + 5-amino-1-(5-phospho-beta-D-ribosyl)imidazole-4-carboxamide = 5-formamido-1-(5-phospho-D-ribosyl)imidazole-4-carboxamide + (6S)-5,6,7,8-tetrahydrofolate [RHEA:22192]

Sub-pathway: N(1)-(5-phospho-D-ribosyl)glycinamide from 5-phospho-alpha-D-ribose 1-diphosphate
Step 1 of 2: amidophosphoribosyltransferase (EC 2.4.2.14). Genes: purF (GA0070215_10263, A0A1C4UP56)
  5-phospho-beta-D-ribosylamine + L-glutamate + diphosphate = 5-phospho-alpha-D-ribose 1-diphosphate + L-glutamine + H2O [RHEA:14905]
Step 2 of 2: phosphoribosylamine--glycine ligase (EC 6.3.4.13). Genes: purD (GA0070215_10286, A0A1C4UQL8)
  5-phospho-beta-D-ribosylamine + glycine + ATP = N(1)-(5-phospho-beta-D-ribosyl)glycinamide + ADP + phosphate + H(+) [RHEA:17453]

Sub-pathway: N(2)-formyl-N(1)-(5-phospho-D-ribosyl)glycinamide from N(1)-(5-phospho-D-ribosyl)glycinamide (10-formyl THF route)
Step 1 of 1: phosphoribosylglycinamide formyltransferase 1 (EC 2.1.2.2). Genes: purN (GA0070215_101226, A0A1C4U3Y7)
  N(1)-(5-phospho-beta-D-ribosyl)glycinamide + (6R)-10-formyltetrahydrofolate = N(2)-formyl-N(1)-(5-phospho-beta-D-ribosyl)glycinamide + (6S)-5,6,7,8-tetrahydrofolate + H(+) [RHEA:15053]

Sub-pathway: 5-amino-1-(5-phospho-D-ribosyl)imidazole from N(2)-formyl-N(1)-(5-phospho-D-ribosyl)glycinamide
Step 1 of 2: phosphoribosylformylglycinamidine synthase (EC 6.3.5.3). Genes: purL (GA0070215_10266, A0A1C4UP99), purS (GA0070215_10268, A0A1C4UPI8)
  N(2)-formyl-N(1)-(5-phospho-beta-D-ribosyl)glycinamide + L-glutamine + ATP + H2O = 2-formamido-N(1)-(5-O-phospho-beta-D-ribosyl)acetamidine + L-glutamate + ADP + phosphate + H(+) [RHEA:17129]
Step 1 of 2: phosphoribosylformylglycinamidine synthase (EC 6.3.5.3); glutaminase (EC 3.5.1.2). Genes: purQ (GA0070215_10267, A0A1C4UPG9)
  N(2)-formyl-N(1)-(5-phospho-beta-D-ribosyl)glycinamide + L-glutamine + ATP + H2O = 2-formamido-N(1)-(5-O-phospho-beta-D-ribosyl)acetamidine + L-glutamate + ADP + phosphate + H(+) [RHEA:17129]
  L-glutamine + H2O = L-glutamate + NH4(+) [RHEA:15889]
Step 2 of 2: phosphoribosylformylglycinamidine cyclo-ligase (EC 6.3.3.1). Genes: purM (GA0070215_10262, A0A1C4UPD1)
  2-formamido-N(1)-(5-O-phospho-beta-D-ribosyl)acetamidine + ATP = 5-amino-1-(5-phospho-beta-D-ribosyl)imidazole + ADP + phosphate + H(+) [RHEA:23032]

Sub-pathway: 5-amino-1-(5-phospho-D-ribosyl)imidazole-4-carboxylate from 5-amino-1-(5-phospho-D-ribosyl)imidazole (N5-CAIR route)
Step 1 of 2: 5-(carboxyamino)imidazole ribonucleotide synthase (EC 6.3.4.18). Genes: purK (GA0070215_12288, A0A1C5A064)
  5-amino-1-(5-phospho-beta-D-ribosyl)imidazole + hydrogencarbonate + ATP = 5-carboxyamino-1-(5-phospho-D-ribosyl)imidazole + ADP + phosphate + 2 H(+) [RHEA:19317]
Step 2 of 2: 5-(carboxyamino)imidazole ribonucleotide mutase (EC 5.4.99.18). Genes: purE (GA0070215_12287, A0A1C5A0M8)
  5-carboxyamino-1-(5-phospho-D-ribosyl)imidazole + H(+) = 5-amino-1-(5-phospho-D-ribosyl)imidazole-4-carboxylate [RHEA:13193]

Sub-pathway: 5-amino-1-(5-phospho-D-ribosyl)imidazole-4-carboxamide from 5-amino-1-(5-phospho-D-ribosyl)imidazole-4-carboxylate
Step 1 of 2: phosphoribosylaminoimidazolesuccinocarboxamide synthase (EC 6.3.2.6). Genes: purC (GA0070215_101130, A0A1C4U019)
  5-amino-1-(5-phospho-D-ribosyl)imidazole-4-carboxylate + L-aspartate + ATP = (2S)-2-[5-amino-1-(5-phospho-beta-D-ribosyl)imidazole-4-carboxamido]succinate + ADP + phosphate + 2 H(+) [RHEA:22628]
Step 2 of 2: adenylosuccinate lyase (EC 4.3.2.2). Genes: GA0070215_10271 (A0A1C4UPS6)
  N(6)-(1,2-dicarboxyethyl)-AMP = fumarate + AMP [RHEA:16853]
  (2S)-2-[5-amino-1-(5-phospho-beta-D-ribosyl)imidazole-4-carboxamido]succinate = 5-amino-1-(5-phospho-beta-D-ribosyl)imidazole-4-carboxamide + fumarate [RHEA:23920]

Not placed at a step:
Other members. Genes: GA0070215_10361 (A0A1C4VBN0)

Pathway: IMP biosynthesis via de novo pathway (purine metabolism) in Micromonospora marina.
